# Two-component system - Kurthia zopfii
KEGG pathway kzo02020
Organism: Kurthia zopfii (Prokaryotes > Bacteria > Bacilli > Kurthia)
Projected from a reference pathway through KEGG orthologs, so not all of it need apply to this organism.
Class: Environmental Information Processing > Signal transduction

## Interactions and regulation (reference wiring, genes placed by orthology)
  Orthophosphate is linked to phoR_3/phoR_1 (relation type not given).
  phoR_3/phoR_1 activates phoP_1/phoP_2 by phosphorylation.
  degS_1 activates nreC_1 by phosphorylation.
  Potassium cation activates kdpD/NCTC404_00664 [kdpD].
  kdpD/NCTC404_00664 [kdpD] activates kdpE by phosphorylation.
  kdpE induces expression of NCTC404_02253 [kdpA].
  desK activates nreC_2 by phosphorylation.
  nreC_2 induces expression of NCTC404_01218 [FAD6].
  vraR_1 induces expression of NCTC404_00601 [liaI], pspA and vraR_1.
  Oxygen is linked to srrB (relation type not given).
  srrB activates srrA_2 by phosphorylation.
  srrA_2 induces expression of ctaA.
  yycG activates yycF_2/yycF_3 by phosphorylation.
  Bacitracin is linked to graS_2 (relation type not given).
  graS_2 activates graR_2 by phosphorylation.
  graR_2 induces expression of macB_5 and NCTC404_02259 [bceB].
  graS_1 activates graR_1 by phosphorylation.
  graR_1 induces expression of macB_4 and NCTC404_01461 [yxdM].
  The complex of cheA + mcpB_2 group (mcpB_2, mcpA_3, mcp2, mcpA_1, mcpB_1, mcpA_2, mcpB_3, mcpA_4, NCTC404_01762 [mcp]) + cheW_1/cheW_2 activates cheY_1/cheY_2, cheB1 and cheV by phosphorylation.
  cheB1 inhibits mcpB_2 group by demethylation.
  cheR activates mcpB_2 group by methylation.
  arlS activates arlR by phosphorylation.
  spo0F activates NCTC404_02641 [spo0B] by phosphorylation.
  NCTC404_02641 [spo0B] activates spo0A by phosphorylation.
  Succinate/Fumarate is linked to dcuS (relation type not given).
  dcuS activates dpiA by phosphorylation.
  dpiA induces expression of dctA.
  dctP activates dcuS.
  L-Glutamine is linked to luxQ (relation type not given).
  NCTC404_00344 [flgM] inhibits sigD.

## Genes
  phoR_3 (NCTC404_02835): Alkaline phosphatase synthesis sensor protein phoR [K07636; EC 2.7.13.3]
  phoR_1 (NCTC404_02040): Alkaline phosphatase synthesis sensor protein phoR [K07636; EC 2.7.13.3]
  phoP_1 (NCTC404_02039): Alkaline phosphatase synthesis transcriptional regulatory protein phoP [K07658]
  phoP_2 (NCTC404_02836): Alkaline phosphatase synthesis transcriptional regulatory protein phoP [K07658]
  pstS (NCTC404_02462): Phosphate-binding protein pstS precursor [K02040]
  fliC (NCTC404_00337): A-type flagellin [K02406]
  sigD (NCTC404_00031): Sigma-28 [K02405]
  motA (NCTC404_01331): Chemotaxis protein MotA [K02556]
  kdpD (NCTC404_02254): Sensor protein KdpD [K07646; EC 2.7.13.3]
  NCTC404_00664: sensor protein KdpD [K07646; EC 2.7.13.3]
  kdpE (NCTC404_02255): KDP operon transcriptional regulatory protein KdpE [K07667]
  NCTC404_02253: potassium-transporting ATPase subunit A [K01546]
  srrB (NCTC404_01667): Sensor protein srrB [K07651; EC 2.7.13.3]
  srrA_2 (NCTC404_01666): Staphylococcal respiratory response protein A [K07775]
  ctaA (NCTC404_00171): Heme A synthase [K02259; EC 1.17.99.9]
  yycG (NCTC404_00798): Sensor histidine kinase YycG [K07652; EC 2.7.13.3]
  yycF_2 (NCTC404_00797): Transcriptional regulatory protein YycF [K07668]
  yycF_3 (NCTC404_02486): Transcriptional regulatory protein YycF [K07668]
  dnaA_1 (NCTC404_00772): Chromosomal replication initiator protein DnaA [K02313]
  graS_2 (NCTC404_02257): Sensor histidine kinase graS [K11629; EC 2.7.13.3]
  graR_2 (NCTC404_02256): Glycopeptide resistance-associated protein R [K11630]
  macB_5 (NCTC404_02258): Macrolide export ATP-binding/permease protein MacB [K11631]
  NCTC404_02259: FtsX-like permease family [K11632]
  dltA (NCTC404_01279): D-alanine--poly(phosphoribitol) ligase subunit 1 [K03367; EC 6.1.1.13]
  dltB (NCTC404_01280): D-alanyl-lipoteichoic acid biosynthesis protein DltB [K03739]
  dltC (NCTC404_01281): D-alanine--poly(phosphoribitol) ligase subunit 2 [K14188; EC 6.1.1.13]
  dltD (NCTC404_01282): D-alanyl-lipoteichoic acid biosynthesis protein DltD [K03740]
  graS_1 (NCTC404_01459): Sensor histidine kinase graS [K11633; EC 2.7.13.3]
  graR_1 (NCTC404_01458): Glycopeptide resistance-associated protein R [K11634]
  macB_4 (NCTC404_01460): Macrolide export ATP-binding/permease protein MacB [K11635]
  NCTC404_01461: FtsX-like permease family [K11636]
  NCTC404_01157: D-alanyl-D-alanine carboxypeptidase [K07260; EC 3.4.17.14]
  arlS (NCTC404_01897): Signal transduction histidine-protein kinase ArlS [K18940; EC 2.7.13.3]
  arlR (NCTC404_01896): Response regulator ArlR [K18941]
  spo0F (NCTC404_00472): Sporulation initiation phosphotransferase F [K02490]
  NCTC404_02641: Uncharacterised protein [K06375; EC 2.7.-.-]
  spo0A (NCTC404_02400): Stage 0 sporulation protein G [K07699]
  dcuS (NCTC404_02173): Sensor histidine kinase DcuS [K11691; EC 2.7.13.3]
  dpiA (NCTC404_02174): Destabilizer of plasmid inheritance [K11692]
  maeB (NCTC404_01253): NADP-dependent malic enzyme [K00027; EC 1.1.1.38]
  csrA (NCTC404_00338): Carbon storage regulator homolog [K03563]
  degS_1 (NCTC404_00351): Sensor protein degS [K07777; EC 2.7.13.3]
  nreC_1 (NCTC404_00350): Nitrogen regulation protein C [K07692]
  desK (NCTC404_02219): Sensor histidine kinase desK [K07778; EC 2.7.13.3]
  nreC_2 (NCTC404_01219): Nitrogen regulation protein C [K07693]
  NCTC404_01218: Fatty acid desaturase [K10255; EC 1.14.19.23, 1.14.19.45]
  vraS (NCTC404_00604): Sensor protein vraS [K07681; EC 2.7.13.3]
  vraR_1 (NCTC404_00605): Response regulator protein vraR [K11618]
  NCTC404_00601: Uncharacterised protein [K11619]
  pspA (NCTC404_00602): Phage shock protein A [K11620]
  NCTC404_00603: Predicted membrane protein [K11622]
  glnA (NCTC404_03065): Glutamine synthetase [K01915; EC 6.3.1.2]
  thlA_1 (NCTC404_00488): Acetyl-CoA acetyltransferase [K00626; EC 2.3.1.9]
  dctA (NCTC404_02171): Aerobic C4-dicarboxylate transport protein [K11103]
  NCTC404_02616: putative major pilin subunit [K02650]
  fimA (NCTC404_02617): Serogroup A1 [K02650]
  NCTC404_02618: putative major pilin subunit [K02650]
  cheR (NCTC404_01706): Chemotaxis protein methyltransferase [K00575; EC 2.1.1.80]
  mcpB_2 (NCTC404_00837): H3 [K03406]
  NCTC404_01762: sensory histidine kinase AtoS [K03406]
  mcpA_3 (NCTC404_01882): H1 [K03406]
  mcp2 (NCTC404_02006): Methyl-accepting chemotaxis protein 2 [K03406]
  mcpA_1 (NCTC404_00357): H1 [K03406]
  mcpB_1 (NCTC404_00375): H3 [K03406]
  mcpA_2 (NCTC404_00457): H1 [K03406]
  mcpB_3 (NCTC404_02252): H3 [K03406]
  mcpA_4 (NCTC404_02284): H1 [K03406]
  cheW_1 (NCTC404_00035): Coupling protein CheW [K03408]
  cheW_2 (NCTC404_02380): Chemotaxis protein CheW [K03408]
  cheA (NCTC404_00036): Chemotaxis protein CheA [K03407; EC 2.7.13.3]
  cheY_1 (NCTC404_00046): Chemotaxis protein CheY [K03413]
  cheY_2 (NCTC404_02082): Chemotaxis protein CheY [K03413]
  cheB1 (NCTC404_00037): Chemotaxis response regulator protein-glutamate methylesterase of group 1 operon [K03412; EC 3.1.1.61, 3.5.1.44]
  cheV (NCTC404_00224): Chemotaxis protein CheV [K03415]
  dctP (NCTC404_02172): C4-dicarboxylate-binding periplasmic protein precursor [K11688]
  siaT (NCTC404_01746): Neu5Ac permease [K11690]
  ntcA (NCTC404_00293): Global nitrogen regulator [K10914]
  luxQ (NCTC404_00846): Autoinducer 2 sensor kinase/phosphatase luxQ [K07717; EC 2.7.13.3]
  glsA1 (NCTC404_01507): Glutaminase 1 [K01425; EC 3.5.1.2]
  araC_2 (NCTC404_01567): Arabinose operon regulatory protein [K07720]
  cydA (NCTC404_01289): Cytochrome d ubiquinol oxidase subunit 1 [K00425; EC 7.1.1.7]
  NCTC404_01290: Cytochrome oxidase subunit II [K00426; EC 7.1.1.7]
  yfkJ (NCTC404_01078): Low molecular weight protein-tyrosine-phosphatase yfkJ [K25307; EC 3.1.3.48]
  mnaA (NCTC404_00449): UDP-N-acetylglucosamine 2-epimerase [K01791; EC 5.1.3.14]
  NCTC404_00344: flagellar biosynthesis anti-sigma factor FlgM [K02398]
